Terpenoid backbone biosynthesis - Peptostreptococcus anaerobius
KEGG pathway panb00900
Organism: Peptostreptococcus anaerobius (Prokaryotes > Bacteria > Clostridia > Peptostreptococcus)
Projected from a reference pathway through KEGG orthologs, so not all of it need apply to this organism.
Only part of this genome's gene assignments is listed here.
Class: Metabolism > Metabolism of terpenoids and polyketides

[Reactions]
4-(Cytidine 5'-diphospho)-2-C-methyl-D-erythritol => 2-Phospho-4-(cytidine 5'-diphospho)-2-C-methyl-D-erythritol. 4-(Cytidine 5'-diphospho)-2-C-methyl-D-erythritol + ATP <=> 2-Phospho-4-(cytidine 5'-diphospho)-2-C-methyl-D-erythritol + ADP (R05634, EC 2.7.1.148). Catalysed by 4-diphosphocytidyl-2-C-methyl-D-erythritol kinase: ispE (M1L67_09065).
2-C-Methyl-D-erythritol 2,4-cyclodiphosphate => 1-Hydroxy-2-methyl-2-butenyl 4-diphosphate. 2-C-Methyl-D-erythritol 2,4-cyclodiphosphate + 2 Reduced ferredoxin <=> 1-Hydroxy-2-methyl-2-butenyl 4-diphosphate + H2O + 2 Oxidized ferredoxin (R08689, EC 1.17.7.1). Catalysed by (E)-4-hydroxy-3-methylbut-2-enyl-diphosphate synthase: ispG (M1L67_04180).
2-C-Methyl-D-erythritol 2,4-cyclodiphosphate => 1-Hydroxy-2-methyl-2-butenyl 4-diphosphate. 1-Hydroxy-2-methyl-2-butenyl 4-diphosphate + H2O + Oxidized flavodoxin <=> 2-C-Methyl-D-erythritol 2,4-cyclodiphosphate + Reduced flavodoxin (R10859, EC 1.17.7.3). Catalysed by (E)-4-hydroxy-3-methylbut-2-enyl-diphosphate synthase: ispG.
